A KEGG organism pathway
Organism: Mycolicibacterium wolinskyi str. Jessa 2025
Derived from the reference map by orthology, which does not show that the pathway is active here.
Only part of this genome's gene assignments is listed here.

Reaction sequence 1 (genes listed for only part of it)
(1) beta-D-Glucose 6-phosphate => D-Glucono-1,5-lactone 6-phosphate. Reaction R02736 or R10907.
(2) D-Glucono-1,5-lactone 6-phosphate => 6-Phospho-D-gluconate. Reaction R02035.
(3) 6-Phospho-D-gluconate => D-Ribulose 5-phosphate. 6-Phospho-D-gluconate + NADP+ <=> D-Ribulose 5-phosphate + CO2 + NADPH + H+ (R01528, EC 1.1.1.44). Catalysed by 6-phosphogluconate dehydrogenase: gndA (ACOI2T_16115), gnd (ACOI2T_36075). Alternatively: 6-Phospho-D-gluconate + NAD+ <=> D-Ribulose 5-phosphate + CO2 + NADH + H+ (R10221, EC 1.1.1.343). Catalysed by 6-phosphogluconate dehydrogenase: gndA, gnd.

Further reactions
- D-Fructose 1,6-bisphosphate => D-Fructose 6-phosphate. D-Fructose 1,6-bisphosphate + H2O <=> D-Fructose 6-phosphate + Orthophosphate (R00762, EC 3.1.3.11). Catalysed by fructose-1,6-bisphosphatase II: glpX (ACOI2T_08600).
- alpha-D-Ribose 1-phosphate <=> D-Ribose 5-phosphate (R01057, EC 5.4.2.2). Catalysed by phosphoglucomutase: pgm (ACOI2T_25225).

Name of this pathway: Pentose phosphate pathway - Mycolicibacterium wolinskyi str. Jessa 2025
KEGG pathway mwj00030
Class: Metabolism > Carbohydrate metabolism
